Gut microbiome atlas model msp_1064: Starch and sucrose metabolism
Organism: unclassified Veillonellaceae (metagenomic species pangenome msp_1064)
9 reactions.
The model file names no subsystems; reactions are grouped by the subsystem or pathway that their identifiers have in BiGG, VMH, KEGG or MetaCyc, so a group may be only a fragment of its pathway.

1. Sucrose:orthophosphate alpha-D-glucosyltransferase, EC 2.4.1.7
   Phosphate + H+ + Sucrose ⇌ D-Fructose + Glucose-1-phosphate  (cytosol)

2. ATP:alpha-D-glucose-1-phosphate adenyltransferase, EC 2.7.7.27
   ATP + Glucose-1-phosphate ⇌ PPi + ADPglucose  (cytosol)

3. 1,4-alpha-D-Glucan:orthophosphate alpha-D-glucosyltransferase, EC 2.4.1.1
   Phosphate + H+ + Starch ⇌ Glucose-1-phosphate + Amylose  (cytosol)

4. beta-D-Glucose 1-phosphate 1,6-phosphomutase, EC 5.4.2.6
   beta-D-Glucose 1-phosphate ⇌ beta-D-Glucose 6-phosphate  (cytosol)

5. 1,4-alpha-D-Glucan maltohydrolase, EC 3.2.1.2
   Starch → 4 D-Glucose + Maltose  (cytosol)

6. Amylomaltase (maltotriose), EC 2.4.1.25
   Maltose + Amylotriose ⇌ D-Glucose + Maltotetraose  (cytosol)

7. Amylomaltase (maltotetraose), EC 2.4.1.25
   Maltose + Maltotetraose ⇌ D-Glucose + Maltopentaose  (cytosol)

8. Amylomaltase (maltopentaose), EC 2.4.1.25
   Maltose + Maltopentaose ⇌ D-Glucose + Maltohexaose  (cytosol)

9. alpha-D-Glucoside glucohydrolase, EC 3.2.1.20
   H2O + Maltose → 2 D-Glucose  (cytosol)